Organism: Halomonas shengliensis. Proteins placed by automatic annotation (unreviewed entries).

Sub-pathway: chorismate from D-erythrose 4-phosphate and phosphoenolpyruvate
Step 1 of 7: 3-deoxy-7-phosphoheptulonate synthase (EC 2.5.1.54). Genes: SAMN04487957_10297 (A0A1H0ELH8), SAMN04487957_10989 (A0A1H0LCL9)
  D-erythrose 4-phosphate + phosphoenolpyruvate + H2O = 7-phospho-2-dehydro-3-deoxy-D-arabino-heptonate + phosphate [RHEA:14717]
Step 2 of 7: 3-dehydroquinate synthase (EC 4.2.3.4). Genes: aroB (SAMN04487957_10269, A0A1H0EJ47)
  7-phospho-2-dehydro-3-deoxy-D-arabino-heptonate = 3-dehydroquinate + phosphate [RHEA:21968]
Step 3 of 7: 3-dehydroquinate dehydratase (EC 4.2.1.10). Genes: aroQ (SAMN04487957_11284, A0A1H0ML15)
  3-dehydroquinate = 3-dehydroshikimate + H2O [RHEA:21096]
Step 4 of 7: shikimate dehydrogenase (NADP(+)) (EC 1.1.1.25). Genes: aroE (SAMN04487957_107134, A0A1H0KA60)
  shikimate + NADP(+) = 3-dehydroshikimate + NADPH + H(+) [RHEA:17737]
Step 5 of 7: shikimate kinase (EC 2.7.1.71). Genes: aroK (SAMN04487957_10270, A0A1H0EJB7)
  shikimate + ATP = 3-phosphoshikimate + ADP + H(+) [RHEA:13121]
Step 6 of 7: 3-phosphoshikimate 1-carboxyvinyltransferase (EC 2.5.1.19). Genes: aroA (SAMN04487957_10311, A0A1H0G0M8)
  3-phosphoshikimate + phosphoenolpyruvate = 5-O-(1-carboxyvinyl)-3-phosphoshikimate + phosphate [RHEA:21256]
Step 7 of 7: chorismate synthase (EC 4.2.3.5). Genes: aroC (SAMN04487957_104297, A0A1H0HSV8)
  5-O-(1-carboxyvinyl)-3-phosphoshikimate = chorismate + phosphate [RHEA:21020]

Pathway: chorismate biosynthesis (metabolic intermediate biosynthesis) in Halomonas shengliensis.
